Regulon: gene03712-v1.0-hybrid targets
Species: Fragaria vesca
Database: PlantRegMap
Method: promoter motif matches that lie in conserved elements or pass the FunTFBS conservation filter

Targets with a functional binding site (FunTFBS) (8):
gene27870-v1.0-hybrid, gene26262-v1.0-hybrid, gene19318-v1.0-hybrid, gene17456-v1.0-hybrid, gene29103-v1.0-hybrid, gene20599-v1.0-hybrid, gene03196-v1.0-hybrid, gene31838-v1.0-hybrid

Targets with a motif in a conserved element (12):
gene09783-v1.0-hybrid, gene18009-v1.0-hybrid, gene15644-v1.0-hybrid, gene25904-v1.0-hybrid, gene07567-v1.0-hybrid, gene28767-v1.0-hybrid, gene14896-v1.0-hybrid, gene12691-v1.0-hybrid, gene12682-v1.0-hybrid, gene15486-v1.0-hybrid, gene09490-v1.0-hybrid, gene31401-v1.0-hybrid
